Pathway: Glycine, serine and threonine metabolism - Campylobacter lanienae
KEGG pathway clx00260
Organism: Campylobacter lanienae (Prokaryotes > Bacteria > Campylobacterota > Campylobacter)
The steps and any description are KEGG's general ones. This genome's genes are matched to them by orthology.
Class: Metabolism > Amino acid metabolism

[Threonine biosynthesis, aspartate => homoserine => threonine (module M00018, complete in this genome)]
Step 1: L-Aspartate => 4-Phospho-L-aspartate. ATP + L-Aspartate <=> ADP + 4-Phospho-L-aspartate (R00480, EC 2.7.2.4). Catalysed by aspartate kinase: lysC (CLAN_0877).
Step 2: 4-Phospho-L-aspartate => L-Aspartate 4-semialdehyde. L-Aspartate 4-semialdehyde + Orthophosphate + NADP+ <=> 4-Phospho-L-aspartate + NADPH + H+ (R02291, EC 1.2.1.11). Catalysed by aspartate-semialdehyde dehydrogenase: asd (CLAN_0363).
Step 3: L-Aspartate 4-semialdehyde <=> L-Homoserine. L-Homoserine + NAD+ <=> L-Aspartate 4-semialdehyde + NADH + H+ (R01773, EC 1.1.1.3). Catalysed by homoserine dehydrogenase: hom (CLAN_0262). Alternatively: L-Homoserine + NADP+ <=> L-Aspartate 4-semialdehyde + NADPH + H+ (R01775, EC 1.1.1.3). Catalysed by homoserine dehydrogenase: hom.
Step 4: L-Homoserine => O-Phospho-L-homoserine. ATP + L-Homoserine <=> ADP + O-Phospho-L-homoserine (R01771, EC 2.7.1.39). Catalysed by homoserine kinase: thrB (CLAN_1351).
Step 5: O-Phospho-L-homoserine => L-Threonine. O-Phospho-L-homoserine + H2O <=> L-Threonine + Orthophosphate (R01466, EC 4.2.3.1). Catalysed by threonine synthase: thrC (CLAN_0749).

[Serine biosynthesis, glycerate-3P => serine (module M00020, complete in this genome)]
Step 1: 3-Phospho-D-glycerate <=> 3-Phosphonooxypyruvate. 3-Phospho-D-glycerate + NAD+ <=> 3-Phosphonooxypyruvate + NADH + H+ (R01513, EC 1.1.1.95). Catalysed by D-3-phosphoglycerate dehydrogenase / 2-oxoglutarate reductase: serA (CLAN_0617).
Step 2: 3-Phosphonooxypyruvate <=> O-Phospho-L-serine. O-Phospho-L-serine + 2-Oxoglutarate <=> 3-Phosphonooxypyruvate + L-Glutamate (R04173, EC 2.6.1.52). Catalysed by phosphoserine aminotransferase: serC (CLAN_0337).
Step 3: O-Phospho-L-serine => L-Serine. O-Phospho-L-serine + H2O <=> L-Serine + Orthophosphate (R00582, EC 3.1.3.3). Catalysed by phosphoserine phosphatase: serB (CLAN_0228).

[Further reactions]
* Glycine <=> L-Serine. 5,10-Methylenetetrahydrofolate + Glycine + H2O <=> Tetrahydrofolate + L-Serine (R00945, EC 2.1.2.1). Catalysed by glycine hydroxymethyltransferase: glyA (CLAN_0706).
* L-Serine => Pyruvate. L-Serine <=> Pyruvate + Ammonia (R00220, EC 4.3.1.19). Catalysed by threonine dehydratase: ilvA (CLAN_0574).
* L-Allothreonine => L-2-Amino-3-oxobutanoic acid. L-Allothreonine + NADP+ <=> L-2-Amino-3-oxobutanoic acid + NADPH + H+ (R10851, EC 1.1.1.381). Catalysed by 3-hydroxy acid dehydrogenase / malonic semialdehyde reductase: CLAN_0799.
* L-Threonine => 2-Oxobutanoate. L-Threonine <=> 2-Oxobutanoate + Ammonia (R00996, EC 4.3.1.19). Catalysed by threonine dehydratase: ilvA.
* L-Serine => Phosphatidylserine. CDP-diacylglycerol + L-Serine <=> CMP + Phosphatidylserine (R01800, EC 2.7.8.8). Catalysed by CDP-diacylglycerol---serine O-phosphatidyltransferase: pssA (CLAN_1147).
* L-Serine => L-Tryptophan. L-Serine + Indoleglycerol phosphate <=> L-Tryptophan + D-Glyceraldehyde 3-phosphate + H2O (R02722, EC 4.2.1.20). Catalysed by tryptophan synthase alpha chain: trpA (CLAN_1333); tryptophan synthase beta chain: trpB (CLAN_1332).
* 2-Phospho-D-glycerate <=> 3-Phospho-D-glycerate (R01518, EC 5.4.2.12). Catalysed by 2,3-bisphosphoglycerate-independent phosphoglycerate mutase: pgm (CLAN_1167).

[Modules complete in this genome]
* Serine biosynthesis, glycerate-3P => serine (M00020)
* Threonine biosynthesis, aspartate => homoserine => threonine (M00018)
